Organism: Brassica oleracea
Source: MapMan bin assignment (PLAZA 5.0)

Genes assigned to this bin (2):
- BolC1t01152H
- BolC5t31775H

MapMan bin: Multi-process regulation > phosphatidylinositol and inositol phosphate system > degradation > inositol-phosphate monophosphatase (IMPL)
Identifier: 27.5.2.2
Parent bin: Multi-process regulation > phosphatidylinositol and inositol phosphate system > degradation
